One subsystem of EMBL GEMs Novosphingobium rosa NBRC 15208, a genome-scale metabolic model of Novosphingobium rosa NBRC 15208: 9 reactions and 5 genes.
The model file names no subsystems; reactions are grouped by the subsystem or pathway that their identifiers have in BiGG, VMH, KEGG or MetaCyc, so a group may be only a fragment of its pathway.

- Nicotinamide adenine dinucleotide + 3-Hydroxypimelyl-CoA ⇌ H+ + Nicotinamide adenine dinucleotide - reduced + 3-Oxopimeloyl-CoA in the cytosol. 3-hydroxypimeloyl-CoA dehydrogenase (EC 1.1.1.35), encoded by WP_068092988.1.
- Coenzyme A + 3-Oxopimeloyl-CoA ⇌ Acetyl-CoA + 5 H+ + Glutaryl-CoA in the cytosol. Oxopimelylcoa:glutarylcoa acyltransferase (EC 2.3.1.16), encoded by WP_068086748.1.
- Coenzyme A + 4 H+ + O-Succinylbenzoyl-CoA ⇌ Succinyl-CoA + Benzoyl-CoA in the cytosol. Benzoylsuccinyl-CoA thiolase, no gene assigned.
- 6 H+ [periplasm] + Benzoyl-CoA [cytosol] + Ferredoxin (reduced form 4:2) [cytosol] ⇌ 4 H+ [cytosol] + Cyclohexa-1,5-dienecarbonyl-CoA [cytosol] + Ferredoxin (oxidized form 4:2) [cytosol]. BenzoylCoA reductase (Ech associated, periplasm) 6 protons, no gene assigned.
- H2O + Cyclohexa-1,5-dienecarbonyl-CoA ⇌ 6-Hydroxycyclohex-1-ene-1-carboxyl-CoA in the cytosol. Cyclohexa-1,5-dienecarbonyl-CoA hydro-lyase (EC 4.2.1.100), no gene assigned.
- Nicotinamide adenine dinucleotide + 6-Hydroxycyclohex-1-ene-1-carboxyl-CoA ⇌ 5 H+ + Nicotinamide adenine dinucleotide - reduced + 6-oxocyclohex-1-ene-1-carboxyl-CoA in the cytosol. 6-hydroxycyclohex-1-ene-1-carbonyl CoA dehydrogenase (EC 1.1.1.368), no gene assigned.
- Nicotinamide adenine dinucleotide + Benzyl alcohol ⇌ H+ + Nicotinamide adenine dinucleotide - reduced + Benzaldehyde in the cytosol. Benzyl alcohol dehydrogenase (EC 1.1.1.90), encoded by WP_068083452.1 or WP_068088744.1.
- H2O + Nicotinamide adenine dinucleotide + Benzaldehyde → 2 H+ + Nicotinamide adenine dinucleotide - reduced + Benzoate in the cytosol. Benzaldehyde dehydrogenase (EC 1.2.1.29), encoded by WP_068081245.1.
- 3-Hydroxypimelyl-CoA → 4 H+ + 2 H2O + 6-oxocyclohex-1-ene-1-carboxyl-CoA in the cytosol. 6-oxo-cyclohex-1-ene-carbonyl-CoA hydrolase (EC 3.7.1.21), no gene assigned.

Genes: WP_068092988.1, WP_068083452.1, WP_068088744.1, WP_068081245.1, WP_068086748.1

Subsystem: Aromatic Compound degradation